One subsystem of Path2Models BMID000000142066, a genome-scale metabolic model of Naumovozyma dairenensis (strain ATCC 10597 / BCRC 20456 / CBS 421 / NBRC 0211 / NRRL Y-12639): 29 reactions and 23 genes.
The model assigns no subsystems; reactions are grouped by the KEGG pathway of their KEGG reaction, so a group may be only a fragment of its pathway. Arrows are two-way because the pipeline did not curate directions.

1. 5-phosphoribosylamine:diphosphate phospho-alpha-D-ribosyltransferase (glutamate-amidating), EC 2.4.2.14
   H2O + L-glutamine zwitterion + 5-phosphoribosyl diphosphate <=> diphosphate(3-) + 5-phosphonato-D-ribosylaminium(1-) + L-glutamate  (intracellular)
   Genes: ADE4

2. hydrogen-carbonate:L-glutamine amido-ligase (ADP-forming, carbamate-phosphorylating), EC 6.3.5.5
   H2O + 2 ATP + L-glutamine zwitterion + bicarbonate <=> 2 H(+) + carbamoyl phosphate(2-) + 2 ADP + L-glutamate + phosphate  (intracellular)
   Genes: CPA2 or CPA1 or URA2

3. carbamoyl-phosphate:L-aspartate carbamoyltransferase, EC 2.1.3.2
   H(+) + N-carbamoyl-L-aspartate(2-) + phosphate <=> carbamoyl phosphate(2-) + L-aspartate(1-)  (intracellular)
   Genes: URA2

4. IMP:L-aspartate ligase (GDP-forming), EC 6.3.4.4
   H(+) + IMP(2-) + L-aspartate(1-) + GTP <=> 2 H(+) + GDP(2-) + N(6)-(1,2-dicarboxylatoethyl)-AMP(4-) + phosphate  (intracellular)
   Genes: ADE12

5. N6-(1,2-dicarboxyethyl)AMP AMP-lyase (fumarate-forming), EC 4.3.2.2
   AMP + fumarate(2-) <=> N(6)-(1,2-dicarboxylatoethyl)-AMP(4-)  (intracellular)
   Genes: ADE13

6. L-aspartate:L-glutamine amido-ligase (AMP-forming), EC 6.3.5.4
   H2O + ATP + L-glutamine zwitterion + L-aspartate(1-) <=> H(+) + diphosphate(3-) + AMP + L-asparagine zwitterion + L-glutamate  (intracellular)
   Genes: ASN1 or ASP1

7. L-Asparagine amidohydrolase, EC 3.5.1.1, 3.5.1.38, 3.5.5.4
   NH4(+) + L-aspartate(1-) <=> L-asparagine zwitterion + H2O  (intracellular)
   Genes: ASP1 or ASN1

8. L-aspartate:ammonia ligase (AMP-forming), EC 6.3.1.1, 6.3.5.4
   H(+) + diphosphate(3-) + AMP + L-asparagine zwitterion <=> NH4(+) + ATP + L-aspartate(1-)  (intracellular)
   Genes: ASN1 or ASP1

9. L-Aspartate:2-oxoglutarate aminotransferase, EC 2.6.1.1
   oxaloacetate + L-glutamate <=> 2-oxoglutarate + L-aspartate(1-)  (intracellular)
   Genes: AAT2 or NDAI0K02720 or ALT1

10. L-Alanine:2-oxoglutarate aminotransferase, EC 2.6.1.2
   pyruvate + L-glutamate <=> 2-oxoglutarate + L-alanine zwitterion  (intracellular)
   Genes: ALT1 or AGX1 or AAT2 or NDAI0K02720

11. L-Glutamate:NADP+ oxidoreductase (transaminating), EC 1.4.1.13
   H(+) + 2-oxoglutarate + L-glutamine zwitterion + NADPH <=> NADP(+) + 2 L-glutamate  (intracellular)
   Genes: GLT1 or GDH3 or GDH2

12. L-glutamate:NAD+ oxidoreductase (transaminating), EC 1.4.1.14
   H(+) + NADH(2-) + 2-oxoglutarate + L-glutamine zwitterion <=> NAD(+) + 2 L-glutamate  (intracellular)
   Genes: GLT1 or GDH3 or GDH2

13. L-glutamate:NAD+ oxidoreductase (deaminating), EC 1.4.1.2, 1.4.1.3, 1.4.1.4
   H2O + NAD(+) + L-glutamate <=> H(+) + NADH(2-) + NH4(+) + 2-oxoglutarate  (intracellular)
   Genes: GDH2 or GDH3 or GLT1

14. L-Glutamate:NADP+ oxidoreductase (deaminating), EC 1.4.1.13, 1.4.1.2, 1.4.1.3, 1.4.1.4
   H2O + NADP(+) + L-glutamate <=> H(+) + NH4(+) + 2-oxoglutarate + NADPH  (intracellular)
   Genes: GDH3 or GLT1 or GDH2

15. 4-aminobutanoate:2-oxoglutarate aminotransferase, EC 2.6.1.19
   4-oxobutanoate + L-glutamate <=> 4-aminobutanoate + 2-oxoglutarate  (intracellular)
   Genes: UGA1

16. L-glutamate 1-carboxy-lyase (4-aminobutanoate-forming), EC 4.1.1.15, 4.1.1.19
   H(+) + L-glutamate <=> CO(2) + 4-aminobutanoate  (intracellular)
   Genes: GAD1

17. 4-aminobutyrate transaminase (pyruvate dependent), EC 2.6.1.-, 2.6.1.96
   4-oxobutanoate + L-alanine zwitterion <=> 4-aminobutanoate + pyruvate  (intracellular)
   Genes: UGA1

18. L-Alanine:glyoxylate aminotransferase, EC 2.6.1.44
   pyruvate + glycine <=> L-alanine zwitterion + glyoxylate  (intracellular)
   Genes: AGX1 or ALT1

19. L-Alanine:NAD+ oxidoreductase (deaminating), EC 1.4.1.1
   H2O + L-alanine zwitterion + NAD(+) <=> H(+) + NADH(2-) + NH4(+) + pyruvate  (intracellular)
   Genes: ALT1 or AGX1

20. Succinate-semialdehyde:NAD+ oxidoreductase, EC 1.2.1.16, 1.2.1.24
   2 H(+) + NADH(2-) + succinate(2-) <=> 4-oxobutanoate + H2O + NAD(+)  (intracellular)
   Genes: UGA2

21. (S)-1-pyrroline-5-carboxylate:NAD+ oxidoreductase, EC 1.5.1.-, 1.5.1.12
   2 H2O + (S)-1-pyrroline-5-carboxylate + NAD(+) <=> H(+) + NADH(2-) + L-glutamate  (intracellular)
   Genes: PUT2

22. L-Glutamate:ammonia ligase (ADP-forming), EC 6.3.1.2
   H(+) + L-glutamine zwitterion + ADP + phosphate <=> NH4(+) + ATP + L-glutamate  (intracellular)
   Genes: GLN1

23. (S)-1-pyrroline-5-carboxylate:NADP+ oxidoreductase, EC 1.5.1.12
   2 H2O + (S)-1-pyrroline-5-carboxylate + NADP(+) <=> H(+) + NADPH + L-glutamate  (intracellular)
   Genes: PUT2

24. L-glutamine:D-fructose-6-phosphate isomerase (deaminating), EC 2.6.1.16
   L-glutamine zwitterion + beta-D-fructofuranose 6-phosphate(2-) <=> 2-ammonio-2-deoxy-D-glucopyranose 6-phosphate(1-) + L-glutamate  (intracellular)
   Genes: GFA1

25. L-Glutamine amidohydrolase, EC 1.4.1.13, 1.4.7.1, 3.5.1.2, 3.5.1.38, 4.3.3.6, 6.3.5.4, 6.3.5.5
   H2O + L-glutamine zwitterion <=> NH4(+) + L-glutamate  (intracellular)
   Genes: GLN1

26. Succinate-semialdehyde:NADP+ oxidoreductase, EC 1.2.1.16, 1.2.1.79
   2 H(+) + succinate(2-) + NADPH <=> 4-oxobutanoate + H2O + NADP(+)  (intracellular)
   Genes: UGA2

27. L-alanine:oxaloacetate aminotransferase, EC 2.6.1.12
   pyruvate + L-aspartate(1-) <=> L-alanine zwitterion + oxaloacetate  (intracellular)
   Genes: ALT1 or AGX1

28. L-Citrulline:L-aspartate ligase (AMP-forming), EC 6.3.4.5
   H(+) + diphosphate(3-) + AMP + (N(omega)-L-arginino)succinate(1-) <=> L-citrulline zwitterion + ATP + L-aspartate(1-)  (intracellular)
   Genes: ARG1

29. 2-(Nomega-L-arginino)succinate arginine-lyase (fumarate-forming), EC 4.3.2.1
   L-argininium(1+) + fumarate(2-) <=> (N(omega)-L-arginino)succinate(1-)  (intracellular)
   Genes: ARG4

Subsystem: Alanine, aspartate and glutamate metabolism